One subsystem of EMBL GEMs Niastella vici DJ57, a genome-scale metabolic model of Niastella vici DJ57: 14 reactions and 13 genes.
The model file names no subsystems; reactions are grouped by the subsystem or pathway that their identifiers have in BiGG, VMH, KEGG or MetaCyc, so a group may be only a fragment of its pathway.

1. Phosphoribosylpyrophosphate synthetase, EC 2.7.6.1
   ATP + Alpha-D-Ribose 5-phosphate ⇌ AMP + H+ + 5-Phospho-alpha-D-ribose 1-diphosphate  (cytosol)
   Genes: WP_081147776.1

2. ATP phosphoribosyltransferase, EC 2.4.2.17
   ATP + 5-Phospho-alpha-D-ribose 1-diphosphate → Diphosphate + 1-(5-Phosphoribosyl)-ATP  (cytosol)
   Genes: WP_081148057.1

3. Phosphoribosyl-ATP pyrophosphatase, EC 3.6.1.31
   H2O + 1-(5-Phosphoribosyl)-ATP → H+ + Diphosphate + 1-(5-Phosphoribosyl)-AMP  (cytosol)
   Genes: WP_081147866.1 or WP_081149227.1

4. Phosphoribosyl-AMP cyclohydrolase, EC 3.5.4.19
   H2O + 1-(5-Phosphoribosyl)-AMP → 1-(5-Phosphoribosyl)-5-[(5-phosphoribosylamino)methylideneamino]imidazole-4-carboxamide  (cytosol)
   Genes: WP_081147866.1 or WP_081149227.1

5. 1-(5-phosphoribosyl)-5-[(5-phosphoribosylamino)methylideneamino)imidazole-4-carboxamide isomerase, EC 5.3.1.16
   1-(5-Phosphoribosyl)-5-[(5-phosphoribosylamino)methylideneamino]imidazole-4-carboxamide ⇌ 5-[(5-phospho-1-deoxyribulos-1-ylamino)methylideneamino]-1-(5-phosphoribosyl)imidazole-4-carboxamide  (cytosol)
   Genes: WP_081149220.1

6. Imidazole-glycerol-3-phosphate synthase, EC 4.1.3.-
   L-Glutamine + 5-[(5-phospho-1-deoxyribulos-1-ylamino)methylideneamino]-1-(5-phosphoribosyl)imidazole-4-carboxamide → 5-Amino-1-(5-Phospho-D-ribosyl)imidazole-4-carboxamide + D-erythro-1-(Imidazol-4-yl)glycerol 3-phosphate + L-Glutamate + H+  (cytosol)
   Genes: WP_081144592.1 or WP_081149222.1 or (WP_081144592.1 and WP_081149222.1)

7. Imidazoleglycerol-phosphate dehydratase, EC 4.2.1.19
   D-erythro-1-(Imidazol-4-yl)glycerol 3-phosphate → H2O + 3-(Imidazol-4-yl)-2-oxopropyl phosphate  (cytosol)
   Genes: WP_081147862.1

8. Histidinol-phosphate transaminase, EC 2.6.1.9
   L-Glutamate + 3-(Imidazol-4-yl)-2-oxopropyl phosphate → 2-Oxoglutarate + L-Histidinol phosphate  (cytosol)
   Genes: WP_081147865.1

9. Histidinol-phosphatase, EC 3.1.3.15
   H2O + L-Histidinol phosphate → L-Histidinol + Phosphate  (cytosol)
   Genes: WP_081145027.1 or WP_081147862.1

10. Histidinol dehydrogenase, EC 1.1.1.23
   H2O + L-Histidinol + 2 NAD+ → 3 H+ + L-Histidine + 2 NADH  (cytosol)
   Genes: WP_081147866.1

11. Histidase r, EC 4.3.1.3
   L-Histidine → Ammonium + Urocanate  (cytosol)
   Genes: WP_081148878.1

12. Urocanase, EC 4.2.1.49
   H2O + Urocanate → 4-Imidazolone-5-propanoate  (cytosol)
   Genes: WP_081148881.1

13. Imidazolonepropionase, EC 3.5.2.7
   H2O + 4-Imidazolone-5-propanoate → H+ + N-Formimidoyl-L-glutamate  (cytosol)
   Genes: WP_081148887.1

14. Formimidoylglutamase, EC 3.5.3.8
   H+ + H2O + N-Formimidoyl-L-glutamate → L-Glutamate + Formamide  (cytosol)

Subsystem: Histidine metabolism